Fatty acid biosynthesis in Litorimonas taeanensis

Class: Lipid metabolism. Proteins placed by automatic annotation (unreviewed entries).

Member: enoyl-[acyl-carrier-protein] reductase (NADH) (EC 1.3.1.9). Genes: DES40_2568 (A0A420WFM1)
  a 2,3-saturated acyl-[ACP] + NAD(+) = a (2E)-enoyl-[ACP] + NADH + H(+) [RHEA:10240]
Member: beta-ketoacyl-[acyl-carrier-protein] synthase III (EC 2.3.1.180). Genes: fabH (DES40_0741, A0A420WK54)
  malonyl-[ACP] + acetyl-CoA + H(+) = 3-oxobutanoyl-[ACP] + CO2 + CoA [RHEA:12080]
Member: 3-hydroxyacyl-[acyl-carrier-protein] dehydratase (EC 4.2.1.59); trans-2-decenoyl-[acyl-carrier-protein] isomerase (EC 5.3.3.14). Genes: fabA (DES40_2571, A0A420WFM4)
  a (3R)-hydroxyacyl-[ACP] = a (2E)-enoyl-[ACP] + H2O [RHEA:13097]
  (3R)-hydroxydecanoyl-[ACP] = (2E)-decenoyl-[ACP] + H2O [RHEA:41860]
  (2E)-decenoyl-[ACP] = (3Z)-decenoyl-[ACP] [RHEA:23568]
Member: 3-oxoacyl-[acyl-carrier-protein] reductase (EC 1.1.1.100). Genes: DES40_0079 (A0A420WIL5)
  a (3R)-hydroxyacyl-[ACP] + NADP(+) = a 3-oxoacyl-[ACP] + NADPH + H(+) [RHEA:17397]
Member: beta-ketoacyl-[acyl-carrier-protein] synthase I (EC 2.3.1.41); beta-ketoacyl-[acyl-carrier-protein] synthase II (EC 2.3.1.179). Genes: DES40_0081 (A0A420WIC5)
  a fatty acyl-[ACP] + malonyl-[ACP] + H(+) = a 3-oxoacyl-[ACP] + holo-[ACP] + CO2 [RHEA:22836]
  (9Z)-hexadecenoyl-[ACP] + malonyl-[ACP] + H(+) = 3-oxo-(11Z)-octadecenoyl-[ACP] + holo-[ACP] + CO2 [RHEA:55040]
Other members. Genes: acpP (DES40_0080, A0A420WIE0), DES40_0403 (A0A420WJK9)
